Selenocysteinyl-tRNA(Sec) biosynthesis in Campylobacter novaezeelandiae

Class: Aminoacyl-tRNA biosynthesis. Proteins placed by automatic annotation (unreviewed entries).

Sub-pathway: L-seryl-tRNA(Sec) from L-serine and tRNA(Sec)
Step 1 of 1: serine--tRNA ligase (EC 6.1.1.11). Genes: serS (DU473_05045, A0A4Q9JUA0)
  tRNA(Ser) + L-serine + ATP = L-seryl-tRNA(Ser) + AMP + diphosphate + H(+) [RHEA:12292]
  tRNA(Sec) + L-serine + ATP = L-seryl-tRNA(Sec) + AMP + diphosphate + H(+) [RHEA:42580]

Sub-pathway: selenocysteinyl-tRNA(Sec) from L-seryl-tRNA(Sec) (bacterial route)
Step 1 of 1: L-seryl-tRNA(Sec) selenium transferase (EC 2.9.1.1). Genes: selA (DU473_07465, A0A4Q9JUZ2)
  L-seryl-tRNA(Sec) + selenophosphate + H(+) = L-selenocysteinyl-tRNA(Sec) + phosphate [RHEA:22728]
